MapMan bin: Coenzyme metabolism > tetrapyrrol biosynthesis > protoporphyrin IX formation > coproporphyrinogen III oxidase activities > oxygen-independent coproporphyrinogen III oxidase (HemN)
Species: Oryza sativa Kitaake
Database: MapMan bin assignment (PLAZA 5.0)
Identifier: 7.12.4.2.2
Parent bin: Coenzyme metabolism > tetrapyrrol biosynthesis > protoporphyrin IX formation > coproporphyrinogen III oxidase activities

Genes assigned to this bin (1):
- OsKitaake12g091100
